Gut microbiome atlas model msp_0173: Phenylalanine, tyrosine and tryptophan biosynthesis
Organism: Christensenellaceae bacterium Phil1 & [Clostridium] sp. CAG:226 (metagenomic species pangenome msp_0173)
15 reactions.
The model file names no subsystems; reactions are grouped by the subsystem or pathway that their identifiers have in BiGG, VMH, KEGG or MetaCyc, so a group may be only a fragment of its pathway.

1. L-Arogenate hydro-lyase (decarboxylating), EC 4.2.1.51, 4.2.1.91
   H+ + Pretyrosine => H2O + CO2 + L-Phenylalanine  (cytosol)

2. Phosphoenolpyruvate:D-erythrose-4-phosphate, EC 2.5.1.54, 4.1.2.15
   H2O + Phosphoenolpyruvate + D-Erythrose4-phosphate => Phosphate + H+ + DAHP  (cytosol)

3. 2-Dehydro-3-deoxy-D-arabino-heptonate 7-phosphate phosphate-lyase, EC 4.2.3.4, 4.6.1.3
   DAHP => Phosphate + H+ + 5-Dehydroquinate  (cytosol)

4. 3-Dehydroquinate hydro-lyase, EC 4.2.1.10
   5-Dehydroquinate => H2O + 3-Dehydroshikimate  (cytosol)

5. Shikimate:NADP+ 5-oxidoreductase, EC 1.1.1.25, 1.1.1.282
   NADP + Shikimate <=> NADPH + H+ + 3-Dehydroshikimate  (cytosol)

6. ATP:shikimate 3-phosphotransferase, EC 2.7.1.71
   ATP + Shikimate => ADP + 3-phosphoshikimate  (cytosol)

7. Phosphoenolpyruvate:3-phosphoshikimate, EC 2.5.1.19
   Phosphoenolpyruvate + 3-phosphoshikimate <=> Phosphate + H+ + 5-O--1-Carboxyvinyl-3-phosphoshikimate  (cytosol)

8. 5-O-(1-Carboxyvinyl)-3-phosphoshikimate phosphate-lyase, EC 4.2.3.5
   5-O--1-Carboxyvinyl-3-phosphoshikimate => Phosphate + H+ + Chorismate  (cytosol)

9. Chorismate pyruvate-lyase (amino-accepting), EC 4.1.3.27
   NH3 + Chorismate => H2O + Pyruvate + H+ + Anthranilate  (cytosol)

10. Chorismate pyruvate-lyase (amino-accepting), EC 4.1.3.27
   L-Glutamine + Chorismate => Pyruvate + L-Glutamate + H+ + Anthranilate  (cytosol)

11. Chorismate pyruvatemutase, EC 5.4.99.5
   Chorismate => Prephenate  (cytosol)

12. Prephenate hydro-lyase (decarboxylating), EC 4.2.1.51, 4.2.1.91
   H+ + Prephenate => H2O + CO2 + Phenylpyruvate  (cytosol)

13. Prephenate:NAD+ oxidoreductase(decarboxylating), EC 1.3.1.12, 1.3.1.43, 1.3.1.52
   NAD + Prephenate => NADH + CO2 + p-hydroxyphenylpyruvate  (cytosol)

14. N-(5-Phospho-beta-D-ribosyl)anthranilate ketol-isomerase, EC 5.3.1.24
   N-5-phosphoribosyl-anthranilate <=> 1-(2-carboxyphenylamino)-1-deoxyribulose 5-phosphate  (cytosol)

15. 1-(2-Carboxyphenylamino)-1-deoxy-D-ribulose-5-phosphate, EC 4.1.1.48
   H+ + 1-(2-carboxyphenylamino)-1-deoxyribulose 5-phosphate => H2O + CO2 + Indoleglycerol phosphate  (cytosol)